KBase model GCF_000963865.1: Inorganic Ion Transport and Metabolism
Organism: Flagellimonas lutaonensis
4 reactions and 3 genes.
The model file names no subsystems; reactions are grouped by the subsystem or pathway that their identifiers have in BiGG, VMH, KEGG or MetaCyc, so a group may be only a fragment of its pathway.

1. Cadmium-translocating P-type ATPase (rxn05516_c0), EC 3.6.3.3, 3.6.3.46, 3.A.3.-.-
   H2O [cytosol] + ATP [cytosol] + Cd2+ [cytosol] -> ADP [cytosol] + Phosphate [cytosol] + H+ [cytosol] + Cd2+ [extracellular space]
   Genes: VC82_RS08940 and VC82_RS08890

2. iron (II) transport via ABC system (rxn05555_c0)
   H2O [cytosol] + ATP [cytosol] + Fe2+ [extracellular space] -> ADP [cytosol] + Phosphate [cytosol] + H+ [cytosol] + Fe2+ [cytosol]
   Genes: VC82_RS07880

3. ATP phosphohydrolase (ferric-ion-transporting) (rxn05195_c0), EC 3.6.3.30, 7.2.2.e
   H2O [cytosol] + ATP [cytosol] + fe3 [extracellular space] -> ADP [cytosol] + Phosphate [cytosol] + H+ [cytosol] + fe3 [cytosol]

4. Mercury (Hg+2) ABC transporter (rxn10343_c0)
   H2O [cytosol] + ATP [cytosol] + Hg2+ [cytosol] -> ADP [cytosol] + Phosphate [cytosol] + H+ [cytosol] + Hg2+ [extracellular space]
   Genes: VC82_RS08940 and VC82_RS08890

Genes: VC82_RS08940, VC82_RS08890, VC82_RS07880